One subsystem of Gut microbiome atlas model msp_0304, a genome-scale metabolic model of unclassified Bacteroidales [Alistipes] sp. CAG:514 (metagenomic species pangenome msp_0304): 8 reactions.
The model file names no subsystems; reactions are grouped by the subsystem or pathway that their identifiers have in BiGG, VMH, KEGG or MetaCyc, so a group may be only a fragment of its pathway.

1. rxn00735, EC 1.1.1.85
   NADH + CO2 + 2-Oxobutyrate <-> NAD + D-erythro-3-Methylmalate  (cytosol)

2. rxn02751
   H2O + Citraconate <-> D-erythro-3-Methylmalate  (cytosol)

3. 3-Carboxy-3-hydroxy-4-methylpentanoate 3-methyl-2-oxobutanoate-lyase, EC 2.3.3.13, 4.1.3.12
   H2O + Acetyl-CoA + 3-Methyl-2-oxobutanoate -> CoA + H+ + 2-Isopropylmalate  (cytosol)

4. 2-Isopropylmalate hydro-lyase, EC 4.2.1.33
   2-Isopropylmalate <-> H2O + 2-Isopropylmaleate  (cytosol)

5. 3-Isopropylmalate hydro-lyase, EC 4.2.1.33
   3-Isopropylmalate <-> H2O + 2-Isopropylmaleate  (cytosol)

6. (R)-2-Methylmalate hydro-lyase, EC 4.2.1.35
   D-Citramalate <-> H2O + Citraconate  (cytosol)

7. 3-Isopropylmalate:NAD+ oxidoreductase, EC 1.1.1.85
   NAD + 3-Isopropylmalate <-> NADH + H+ + 2-isopropyl-3-oxosuccinate  (cytosol)

8. 2-aceto-2-hydroxybutanoate synthase, EC 4.1.3.18
   Pyruvate + H+ + 2-Oxobutyrate -> CO2 + 2-Aceto-2-hydroxybutanoate  (cytosol)

Subsystem: Valine, leucine and isoleucine biosynthesis